UDP-N-acetyl-alpha-D-glucosamine biosynthesis in Legionella drancourtii LLAP12

Class: Nucleotide-sugar biosynthesis. Proteins placed by automatic annotation (unreviewed entries).

Sub-pathway: UDP-N-acetyl-alpha-D-glucosamine from N-acetyl-alpha-D-glucosamine 1-phosphate
Step 1 of 1: UDP-N-acetylglucosamine diphosphorylase (EC 2.7.7.23); glucosamine-1-phosphate N-acetyltransferase (EC 2.3.1.157). Genes: glmU (LDG_8667, G9ETN2)
  N-acetyl-alpha-D-glucosamine 1-phosphate + UTP + H(+) = UDP-N-acetyl-alpha-D-glucosamine + diphosphate [RHEA:13509]
  alpha-D-glucosamine 1-phosphate + acetyl-CoA = N-acetyl-alpha-D-glucosamine 1-phosphate + CoA + H(+) [RHEA:13725]
